MapMan bin: Cellular respiration > oxidative phosphorylation > NADH dehydrogenase complex > module Q (electron output) > component NQO4/ND7
Species: Manihot esculenta
Database: MapMan bin assignment (MapMan store resource 540)
Identifier: 2.4.1.2.1
Parent bin: Cellular respiration > oxidative phosphorylation > NADH dehydrogenase complex > module Q (electron output)

Genes assigned to this bin (1):
- yp_009709917.1
